Fructan biosynthesis

Organism: Oryza punctata
Source: Plant Reactome R-OPU-1119360; GO: fructan biosynthetic process (GO:0010146)

Inferred computationally, by protein orthology, from the curated rice pathway; names of forms and residue numbers follow that pathway's proteins.

Part of: Carbohydrate metabolism

Steps:

1. sucrose+sucrose->1-kestotriose+beta-D-glucose
2 Suc => 1-kestotriose + beta-D-glucose
Location: cytosol
Enzyme or catalyst: beta-fructofuranosidase, sucrose 1F-fructosyltransferase activity (EC 2.4.1.99)
Where:
  Suc = sucrose
  1-kestotriose = 1-kestose
  beta-D-glucose = D-glucopyranose
  beta-fructofuranosidase = any of OPUNC02G00160, OPUNC04G17660

Members (2): OPUNC02G00160, OPUNC04G17660